MapMan bin: Photosynthesis > photophosphorylation > ATP synthase complex > assembly > assembly factor (CGL160)
Species: Hordeum vulgare
Database: MapMan bin assignment (PLAZA 5.0)
Identifier: 1.1.9.3.1
Parent bin: Photosynthesis > photophosphorylation > ATP synthase complex > assembly

Genes assigned to this bin (1):
- Horvu_MOREX_3H01G364500
